IMP biosynthesis via salvage pathway in Desulfobulbus oligotrophicus

Class: Purine metabolism. Proteins placed by automatic annotation (unreviewed entries).

Sub-pathway: IMP from hypoxanthine
Step 1 of 1: hypoxanthine phosphoribosyltransferase (EC 2.4.2.8). Genes: hpt (HP555_02020, A0A7T5VBF4)
  IMP + diphosphate = hypoxanthine + 5-phospho-alpha-D-ribose 1-diphosphate [RHEA:17973]
  GMP + diphosphate = guanine + 5-phospho-alpha-D-ribose 1-diphosphate [RHEA:25424]
